Organism: Setaria italica
Source: MapMan bin assignment (PLAZA 5.0)

Ribosome recycling factor (2):
Seita.1G128500 Seita.8G145600

MapMan bin: Protein biosynthesis > translation termination
Identifier: 17.6
Parent bin: Protein biosynthesis
Child terms with annotated genes: Protein biosynthesis > translation termination > ribosome recycling factor (RLI/ABCE) (2)
